AGORA2 Kocuria rhizophila P7 4: Ascorbate and aldarate metabolism
Organism: Kocuria rhizophila P7 4
3 reactions and 5 genes.
Reactions are grouped by the subsystem they have in other AGORA2 strains.

1. 2-Dehydro-3-deoxy-L-arabinonate hydro-lyase, EC 4.2.1.43
   2-Dehydro-3-deoxy-L-pentonate => 2,5-Dioxopentanoate + H2O  (cytoplasm)
   Genes: WP_019311043.1 or GGK_RS0111135
   MetaNetX MNXR7131

2. galactarate dehydratase, EC 4.2.1.42
   D-Galactarate => 5-Dehydro-4-deoxy-D-glucarate + H2O  (cytoplasm)
   Genes: rfbB or GGK_RS0106330
   MetaNetX MNXR2498

3. L-Gulono-1,4-lactone lactonohydrolase
   L-gulono-1,4-lactone + H2O <=> L-gulonate + H+  (cytoplasm)
   Genes: WP_029603223.1